Pathway: Fatty acid biosynthesis - Marivita sp. tig00000067
KEGG pathway matg00061
Organism: Marivita sp. tig00000067 (Prokaryotes > Bacteria > Alphaproteobacteria > Marivita)
Derived from the reference map by orthology, which does not show that the pathway is active here.
Class: Metabolism > Lipid metabolism

Fatty acid biosynthesis, elongation (module M00083, complete in this genome):
(1) Acetyl-[acyl-carrier protein] + Malonyl-[acyl-carrier protein] => Acetoacetyl-[acp]. Acetyl-[acyl-carrier protein] + Malonyl-[acyl-carrier protein] <=> Acetoacetyl-[acp] + CO2 + Acyl-carrier protein (R04355, EC 2.3.1.179, 2.3.1.41). Catalysed by 3-oxoacyl-[acyl-carrier-protein] synthase I: ACMVPR_21210; 3-oxoacyl-[acyl-carrier-protein] synthase II: fabF (ACMVPR_03945).
(2) Acetoacetyl-[acp] <=> (3R)-3-Hydroxybutanoyl-[acyl-carrier protein]. (3R)-3-Hydroxybutanoyl-[acyl-carrier protein] + NADP+ <=> Acetoacetyl-[acp] + NADPH + H+ (R04533, EC 1.1.1.100). Catalysed by 3-oxoacyl-[acyl-carrier protein] reductase: ACMVPR_04390, fabG (ACMVPR_07410), ACMVPR_19560.
(3) (3R)-3-Hydroxybutanoyl-[acyl-carrier protein] <=> But-2-enoyl-[acyl-carrier protein]. (3R)-3-Hydroxybutanoyl-[acyl-carrier protein] <=> But-2-enoyl-[acyl-carrier protein] + H2O (R04428, EC 4.2.1.59). Catalysed by 3-hydroxyacyl-[acyl-carrier protein] dehydratase / trans-2-decenoyl-[acyl-carrier protein] isomerase: fabA (ACMVPR_21200); 3-hydroxyacyl-[acyl-carrier-protein] dehydratase: fabZ (ACMVPR_06705).
(4) But-2-enoyl-[acyl-carrier protein] <=> Butyryl-[acp]. Butyryl-[acp] + NAD+ <=> But-2-enoyl-[acyl-carrier protein] + NADH + H+ (R04429, EC 1.3.1.9). Catalysed by enoyl-[acyl-carrier protein] reductase I: fabI (ACMVPR_05340), ACMVPR_21215. Alternatively: Butyryl-[acp] + NADP+ <=> But-2-enoyl-[acyl-carrier protein] + NADPH + H+ (R04430, EC 1.3.1.10). Catalysed by enoyl-[acyl-carrier protein] reductase I: fabI, ACMVPR_21215.
(5) Butyryl-[acp] + Malonyl-[acyl-carrier protein] => 3-Oxohexanoyl-[acp]. Butyryl-[acp] + Malonyl-[acyl-carrier protein] <=> 3-Oxohexanoyl-[acp] + CO2 + Acyl-carrier protein (R04952, EC 2.3.1.179, 2.3.1.41). Catalysed by 3-oxoacyl-[acyl-carrier-protein] synthase I: ACMVPR_21210; 3-oxoacyl-[acyl-carrier-protein] synthase II: fabF.
(6) 3-Oxohexanoyl-[acp] <=> (3R)-3-Hydroxyhexanoyl-[acyl-carrier protein]. (3R)-3-Hydroxyhexanoyl-[acyl-carrier protein] + NADP+ <=> 3-Oxohexanoyl-[acp] + NADPH + H+ (R04953, EC 1.1.1.100). Catalysed by 3-oxoacyl-[acyl-carrier protein] reductase: ACMVPR_04390, fabG, ACMVPR_19560.
(7) (3R)-3-Hydroxyhexanoyl-[acyl-carrier protein] <=> trans-Hex-2-enoyl-[acp]. (3R)-3-Hydroxyhexanoyl-[acyl-carrier protein] <=> trans-Hex-2-enoyl-[acp] + H2O (R04954, EC 4.2.1.59). Catalysed by 3-hydroxyacyl-[acyl-carrier protein] dehydratase / trans-2-decenoyl-[acyl-carrier protein] isomerase: fabA; 3-hydroxyacyl-[acyl-carrier-protein] dehydratase: fabZ.
(8) trans-Hex-2-enoyl-[acp] <=> Hexanoyl-[acp]. Hexanoyl-[acp] + NAD+ <=> trans-Hex-2-enoyl-[acp] + NADH + H+ (R04955, EC 1.3.1.9). Catalysed by enoyl-[acyl-carrier protein] reductase I: fabI, ACMVPR_21215. Alternatively: Hexanoyl-[acp] + NADP+ <=> trans-Hex-2-enoyl-[acp] + NADPH + H+ (R04956, EC 1.3.1.10). Catalysed by enoyl-[acyl-carrier protein] reductase I: fabI, ACMVPR_21215.
(9) Hexanoyl-[acp] + Malonyl-[acyl-carrier protein] => 3-Oxooctanoyl-[acp]. Hexanoyl-[acp] + Malonyl-[acyl-carrier protein] <=> 3-Oxooctanoyl-[acp] + CO2 + Acyl-carrier protein (R04957, EC 2.3.1.179, 2.3.1.41). Catalysed by 3-oxoacyl-[acyl-carrier-protein] synthase I: ACMVPR_21210; 3-oxoacyl-[acyl-carrier-protein] synthase II: fabF.
(10) 3-Oxooctanoyl-[acp] <=> (3R)-3-Hydroxyoctanoyl-[acyl-carrier protein]. (3R)-3-Hydroxyoctanoyl-[acyl-carrier protein] + NADP+ <=> 3-Oxooctanoyl-[acp] + NADPH + H+ (R04536, EC 1.1.1.100). Catalysed by 3-oxoacyl-[acyl-carrier protein] reductase: ACMVPR_04390, fabG, ACMVPR_19560.
(11) (3R)-3-Hydroxyoctanoyl-[acyl-carrier protein] <=> trans-Oct-2-enoyl-[acp]. (3R)-3-Hydroxyoctanoyl-[acyl-carrier protein] <=> trans-Oct-2-enoyl-[acp] + H2O (R04537, EC 4.2.1.59). Catalysed by 3-hydroxyacyl-[acyl-carrier protein] dehydratase / trans-2-decenoyl-[acyl-carrier protein] isomerase: fabA; 3-hydroxyacyl-[acyl-carrier-protein] dehydratase: fabZ.
(12) trans-Oct-2-enoyl-[acp] <=> Octanoyl-[acp]. Octanoyl-[acp] + NAD+ <=> trans-Oct-2-enoyl-[acp] + NADH + H+ (R04958, EC 1.3.1.9). Catalysed by enoyl-[acyl-carrier protein] reductase I: fabI, ACMVPR_21215. Alternatively: Octanoyl-[acp] + NADP+ <=> trans-Oct-2-enoyl-[acp] + NADPH + H+ (R04959, EC 1.3.1.10). Catalysed by enoyl-[acyl-carrier protein] reductase I: fabI, ACMVPR_21215.
(13) Octanoyl-[acp] + Malonyl-[acyl-carrier protein] => 3-Oxodecanoyl-[acp]. Octanoyl-[acp] + Malonyl-[acyl-carrier protein] <=> 3-Oxodecanoyl-[acp] + CO2 + Acyl-carrier protein (R04960, EC 2.3.1.179, 2.3.1.41). Catalysed by 3-oxoacyl-[acyl-carrier-protein] synthase I: ACMVPR_21210; 3-oxoacyl-[acyl-carrier-protein] synthase II: fabF.
(14) 3-Oxodecanoyl-[acp] <=> (3R)-3-Hydroxydecanoyl-[acyl-carrier protein]. (3R)-3-Hydroxydecanoyl-[acyl-carrier protein] + NADP+ <=> 3-Oxodecanoyl-[acp] + NADPH (R04534, EC 1.1.1.100). Catalysed by 3-oxoacyl-[acyl-carrier protein] reductase: ACMVPR_04390, fabG, ACMVPR_19560.
(15) (3R)-3-Hydroxydecanoyl-[acyl-carrier protein] <=> trans-Dec-2-enoyl-[acp]. (3R)-3-Hydroxydecanoyl-[acyl-carrier protein] <=> trans-Dec-2-enoyl-[acp] + H2O (R04535, EC 4.2.1.59). Catalysed by 3-hydroxyacyl-[acyl-carrier protein] dehydratase / trans-2-decenoyl-[acyl-carrier protein] isomerase: fabA; 3-hydroxyacyl-[acyl-carrier-protein] dehydratase: fabZ.
(16) trans-Dec-2-enoyl-[acp] <=> Decanoyl-[acp]. Decanoyl-[acp] + NAD+ <=> trans-Dec-2-enoyl-[acp] + NADH + H+ (R04961, EC 1.3.1.9). Catalysed by enoyl-[acyl-carrier protein] reductase I: fabI, ACMVPR_21215. Alternatively: Decanoyl-[acp] + NADP+ <=> trans-Dec-2-enoyl-[acp] + NADPH + H+ (R04962, EC 1.3.1.10). Catalysed by enoyl-[acyl-carrier protein] reductase I: fabI, ACMVPR_21215.
(17) Decanoyl-[acp] + Malonyl-[acyl-carrier protein] => 3-Oxododecanoyl-[acp]. Decanoyl-[acp] + Malonyl-[acyl-carrier protein] <=> 3-Oxododecanoyl-[acp] + CO2 + Acyl-carrier protein (R04963, EC 2.3.1.179, 2.3.1.41). Catalysed by 3-oxoacyl-[acyl-carrier-protein] synthase I: ACMVPR_21210; 3-oxoacyl-[acyl-carrier-protein] synthase II: fabF.
(18) 3-Oxododecanoyl-[acp] <=> (3R)-3-Hydroxydodecanoyl-[acyl-carrier protein]. (3R)-3-Hydroxydodecanoyl-[acyl-carrier protein] + NADP+ <=> 3-Oxododecanoyl-[acp] + NADPH + H+ (R04964, EC 1.1.1.100). Catalysed by 3-oxoacyl-[acyl-carrier protein] reductase: ACMVPR_04390, fabG, ACMVPR_19560.
(19) (3R)-3-Hydroxydodecanoyl-[acyl-carrier protein] <=> trans-Dodec-2-enoyl-[acp]. (3R)-3-Hydroxydodecanoyl-[acyl-carrier protein] <=> trans-Dodec-2-enoyl-[acp] + H2O (R04965, EC 4.2.1.59). Catalysed by 3-hydroxyacyl-[acyl-carrier protein] dehydratase / trans-2-decenoyl-[acyl-carrier protein] isomerase: fabA; 3-hydroxyacyl-[acyl-carrier-protein] dehydratase: fabZ.
(20) trans-Dodec-2-enoyl-[acp] <=> Dodecanoyl-[acyl-carrier protein]. Dodecanoyl-[acyl-carrier protein] + NAD+ <=> trans-Dodec-2-enoyl-[acp] + NADH + H+ (R04724, EC 1.3.1.9). Catalysed by enoyl-[acyl-carrier protein] reductase I: fabI, ACMVPR_21215. Alternatively: Dodecanoyl-[acyl-carrier protein] + NADP+ <=> trans-Dodec-2-enoyl-[acp] + NADPH + H+ (R04725, EC 1.3.1.10). Catalysed by enoyl-[acyl-carrier protein] reductase I: fabI, ACMVPR_21215.
(21) Dodecanoyl-[acyl-carrier protein] + Malonyl-[acyl-carrier protein] => 3-Oxotetradecanoyl-[acp]. Dodecanoyl-[acyl-carrier protein] + Malonyl-[acyl-carrier protein] <=> 3-Oxotetradecanoyl-[acp] + CO2 + Acyl-carrier protein (R04726, EC 2.3.1.179, 2.3.1.41). Catalysed by 3-oxoacyl-[acyl-carrier-protein] synthase I: ACMVPR_21210; 3-oxoacyl-[acyl-carrier-protein] synthase II: fabF.
(22) 3-Oxotetradecanoyl-[acp] <=> (3R)-3-Hydroxytetradecanoyl-[acyl-carrier protein]. (3R)-3-Hydroxytetradecanoyl-[acyl-carrier protein] + NADP+ <=> 3-Oxotetradecanoyl-[acp] + NADPH + H+ (R04566, EC 1.1.1.100). Catalysed by 3-oxoacyl-[acyl-carrier protein] reductase: ACMVPR_04390, fabG, ACMVPR_19560.
(23) (3R)-3-Hydroxytetradecanoyl-[acyl-carrier protein] <=> trans-Tetradec-2-enoyl-[acp]. (3R)-3-Hydroxytetradecanoyl-[acyl-carrier protein] <=> trans-Tetradec-2-enoyl-[acp] + H2O (R04568, EC 4.2.1.59). Catalysed by 3-hydroxyacyl-[acyl-carrier protein] dehydratase / trans-2-decenoyl-[acyl-carrier protein] isomerase: fabA; 3-hydroxyacyl-[acyl-carrier-protein] dehydratase: fabZ.
(24) trans-Tetradec-2-enoyl-[acp] <=> Tetradecanoyl-[acp]. Tetradecanoyl-[acp] + NAD+ <=> trans-Tetradec-2-enoyl-[acp] + NADH + H+ (R04966, EC 1.3.1.9). Catalysed by enoyl-[acyl-carrier protein] reductase I: fabI, ACMVPR_21215. Alternatively: Tetradecanoyl-[acp] + NADP+ <=> trans-Tetradec-2-enoyl-[acp] + NADPH + H+ (R04967, EC 1.3.1.10). Catalysed by enoyl-[acyl-carrier protein] reductase I: fabI, ACMVPR_21215.
(25) Tetradecanoyl-[acp] + Malonyl-[acyl-carrier protein] => 3-Oxohexadecanoyl-[acp]. Tetradecanoyl-[acp] + Malonyl-[acyl-carrier protein] <=> 3-Oxohexadecanoyl-[acp] + CO2 + Acyl-carrier protein (R04968, EC 2.3.1.179, 2.3.1.41). Catalysed by 3-oxoacyl-[acyl-carrier-protein] synthase I: ACMVPR_21210; 3-oxoacyl-[acyl-carrier-protein] synthase II: fabF.
(26) 3-Oxohexadecanoyl-[acp] <=> (3R)-3-Hydroxypalmitoyl-[acyl-carrier protein]. (3R)-3-Hydroxypalmitoyl-[acyl-carrier protein] + NADP+ <=> 3-Oxohexadecanoyl-[acp] + NADPH + H+ (R04543, EC 1.1.1.100). Catalysed by 3-oxoacyl-[acyl-carrier protein] reductase: ACMVPR_04390, fabG, ACMVPR_19560.
(27) (3R)-3-Hydroxypalmitoyl-[acyl-carrier protein] <=> trans-Hexadec-2-enoyl-[acp]. (3R)-3-Hydroxypalmitoyl-[acyl-carrier protein] <=> trans-Hexadec-2-enoyl-[acp] + H2O (R04544, EC 4.2.1.59). Catalysed by 3-hydroxyacyl-[acyl-carrier protein] dehydratase / trans-2-decenoyl-[acyl-carrier protein] isomerase: fabA; 3-hydroxyacyl-[acyl-carrier-protein] dehydratase: fabZ.
(28) trans-Hexadec-2-enoyl-[acp] <=> Hexadecanoyl-[acp]. Hexadecanoyl-[acp] + NAD+ <=> trans-Hexadec-2-enoyl-[acp] + NADH + H+ (R04969, EC 1.3.1.9). Catalysed by enoyl-[acyl-carrier protein] reductase I: fabI, ACMVPR_21215. Alternatively: Hexadecanoyl-[acp] + NADP+ <=> trans-Hexadec-2-enoyl-[acp] + NADPH + H+ (R04970, EC 1.3.1.10). Catalysed by enoyl-[acyl-carrier protein] reductase I: fabI, ACMVPR_21215.

Fatty acid biosynthesis, initiation (module M00082, complete in this genome):
(1) Acetyl-CoA <=> Malonyl-CoA. ATP + Acetyl-CoA + HCO3- <=> ADP + Orthophosphate + Malonyl-CoA (R00742, EC 6.4.1.2). Catalysed by acetyl-CoA carboxylase, biotin carboxylase subunit: accC (ACMVPR_00325); acetyl-CoA carboxylase carboxyl transferase subunit alpha: ACMVPR_21460; acetyl-CoA carboxylase carboxyl transferase subunit beta: accD (ACMVPR_19700); acetyl-CoA carboxylase biotin carboxyl carrier protein: accB (ACMVPR_00330).
(2) Malonyl-CoA => Malonyl-[acyl-carrier protein]. Malonyl-CoA + Acyl-carrier protein <=> CoA + Malonyl-[acyl-carrier protein] (R01626, EC 2.3.1.39). Catalysed by [acyl-carrier-protein] S-malonyltransferase: fabD (ACMVPR_07415).
(3) From the substrate of step 1: Acetyl-CoA => Acetyl-[acyl-carrier protein]. Reaction R01624. No gene is listed for this step.
(4) Acetyl-[acyl-carrier protein] + Malonyl-[acyl-carrier protein] => Acetoacetyl-[acp]. Reaction R04355 (ACMVPR_21210, fabF), as in step 1 of module M00083.
* Alternative to steps 3-4: Acetyl-CoA + Malonyl-[acyl-carrier protein] => Acetoacetyl-[acp]. Acetyl-CoA + Malonyl-[acyl-carrier protein] <=> Acetoacetyl-[acp] + CoA + CO2 (R10707, EC 2.3.1.180). Catalysed by 3-oxoacyl-[acyl-carrier-protein] synthase III: ACMVPR_06070.

Further reactions:
* Hexadecanoic acid => Palmitoyl-CoA. ATP + Hexadecanoic acid + CoA <=> AMP + Palmitoyl-CoA + Diphosphate (R01280, EC 6.2.1.3). Catalysed by long-chain-fatty-acid---CoA ligase: ACMVPR_14315, ACMVPR_15510, ACMVPR_20845.
* Acyl-[acyl-carrier protein] + Malonyl-[acyl-carrier protein] => 3-Oxoacyl-[acyl-carrier protein]. Acyl-[acyl-carrier protein] + Malonyl-[acyl-carrier protein] <=> 3-Oxoacyl-[acyl-carrier protein] + CO2 + Acyl-carrier protein (R02768, EC 2.3.1.179, 2.3.1.41). Catalysed by 3-oxoacyl-[acyl-carrier-protein] synthase I: ACMVPR_21210; 3-oxoacyl-[acyl-carrier-protein] synthase II: fabF.
* 3-Oxoacyl-[acyl-carrier protein] <=> (3R)-3-Hydroxyacyl-[acyl-carrier protein]. (3R)-3-Hydroxyacyl-[acyl-carrier protein] + NADP+ <=> 3-Oxoacyl-[acyl-carrier protein] + NADPH + H+ (R02767, EC 1.1.1.100). Catalysed by 3-oxoacyl-[acyl-carrier protein] reductase: ACMVPR_04390, fabG, ACMVPR_19560.
* (3R)-3-Hydroxyacyl-[acyl-carrier protein] <=> trans-2,3-Dehydroacyl-[acyl-carrier protein]. (3R)-3-Hydroxyacyl-[acyl-carrier protein] <=> trans-2,3-Dehydroacyl-[acyl-carrier protein] + H2O (R10208, EC 4.2.1.59). Catalysed by 3-hydroxyacyl-[acyl-carrier protein] dehydratase / trans-2-decenoyl-[acyl-carrier protein] isomerase: fabA; 3-hydroxyacyl-[acyl-carrier-protein] dehydratase: fabZ.
* trans-2,3-Dehydroacyl-[acyl-carrier protein] <=> Acyl-[acyl-carrier protein]. Acyl-[acyl-carrier protein] + NAD+ <=> trans-2,3-Dehydroacyl-[acyl-carrier protein] + NADH + H+ (R01403, EC 1.3.1.9). Catalysed by enoyl-[acyl-carrier protein] reductase I: fabI, ACMVPR_21215.
* trans-2,3-Dehydroacyl-[acyl-carrier protein] <=> Acyl-[acyl-carrier protein]. Acyl-[acyl-carrier protein] + NADP+ <=> trans-2,3-Dehydroacyl-[acyl-carrier protein] + NADPH + H+ (R01404, EC 1.3.1.10). Catalysed by enoyl-[acyl-carrier protein] reductase I: fabI, ACMVPR_21215.
* Hexadecanoyl-[acp] + Malonyl-[acyl-carrier protein] => 3-Oxostearoyl-[acp]. Hexadecanoyl-[acp] + Malonyl-[acyl-carrier protein] <=> 3-Oxostearoyl-[acp] + Acyl-carrier protein + CO2 (R07762, EC 2.3.1.179, 2.3.1.41). Catalysed by 3-oxoacyl-[acyl-carrier-protein] synthase I: ACMVPR_21210; 3-oxoacyl-[acyl-carrier-protein] synthase II: fabF.
* 3-Oxostearoyl-[acp] <=> (3R)-3-Hydroxyoctadecanoyl-[acyl-carrier protein]. 3-Oxostearoyl-[acp] + NADPH + H+ <=> (3R)-3-Hydroxyoctadecanoyl-[acyl-carrier protein] + NADP+ (R07763, EC 1.1.1.100). Catalysed by 3-oxoacyl-[acyl-carrier protein] reductase: ACMVPR_04390, fabG, ACMVPR_19560.
* (3R)-3-Hydroxyoctadecanoyl-[acyl-carrier protein] <=> (2E)-Octadecenoyl-[acp]. (3R)-3-Hydroxyoctadecanoyl-[acyl-carrier protein] <=> (2E)-Octadecenoyl-[acp] + H2O (R07764, EC 2.3.1.-, 4.2.1.-). Catalysed by 3-hydroxyacyl-[acyl-carrier-protein] dehydratase: fabZ.
* (2E)-Octadecenoyl-[acp] <=> Octadecanoyl-[acyl-carrier protein]. (2E)-Octadecenoyl-[acp] + NADH + H+ <=> Octadecanoyl-[acyl-carrier protein] + NAD+ (R07765, EC 1.3.1.9). Catalysed by enoyl-[acyl-carrier protein] reductase I: fabI, ACMVPR_21215.
* trans-Dec-2-enoyl-[acp] <=> cis-Dec-3-enoyl-[acp] (R07639, EC 5.3.3.14). Catalysed by 3-hydroxyacyl-[acyl-carrier protein] dehydratase / trans-2-decenoyl-[acyl-carrier protein] isomerase: fabA.
* Long-chain fatty acid => Long-chain acyl-CoA. ATP + Long-chain fatty acid + CoA <=> AMP + Diphosphate + Long-chain acyl-CoA (R00390, EC 6.2.1.3). Catalysed by long-chain-fatty-acid---CoA ligase: ACMVPR_14315, ACMVPR_15510, ACMVPR_20845.

Other genes on the map:
* ACMVPR_03120: acyl carrier protein [K02078]
* ACMVPR_07405: acyl carrier protein [K02078]

Modules complete in this genome:
* beta-Oxidation, acyl-CoA synthesis (M00086)
* Fatty acid biosynthesis, initiation (M00082)
* Fatty acid biosynthesis, elongation (M00083)
